Organism: Cenchrus purpureus
Source: MapMan bin assignment (PLAZA 5.0)

Genes assigned to this bin (1):
- GWHGAORA025530

MapMan bin: Protein homeostasis > protein quality control > smallHsp holdase chaperone activities > class-C-III protein
Identifier: 19.1.8.3
Parent bin: Protein homeostasis > protein quality control > smallHsp holdase chaperone activities
